Pathway: Photosynthesis - Oryza glaberrima (African rice)
KEGG pathway ogl00195
Organism: Oryza glaberrima (African rice) (Eukaryotes > Plants > Monocots > Grass family)
Derived from the reference map by orthology, which does not show that the pathway is active here.
Class: Metabolism > Energy metabolism

Photosynthesis in green plants and specialized bacteria is the process of utilizing light energy to synthesize organic compounds from carbon dioxide and water. It consists of the light dependent part (light reaction) and the light independent part (dark reaction, carbon fixation). The light reaction takes place in thylakoid, a membrane-bound compartment inside chloroplasts and cyanobacteria. The light energy is used by photosystems I and II to generate proton motive force and reducing power (NADPH or NADH). The proton motive force is used by ATP synthase to generate ATP, essentially in the same way as the mitochondrial respiratory chain. The supplies of ATP and NAD(P)H are then used to fix carbon dioxide.

## Reactions
* Plastoquinol + Oxidized plastocyanin => Plastoquinone + Reduced plastocyanin. Plastoquinol + 2 Oxidized plastocyanin + 2 H+ <=> Plastoquinone + 2 Reduced plastocyanin + 4 H+ (R03817, EC 7.1.1.6). Catalysed by cytochrome b6-f complex iron-sulfur subunit: 127779522.
* Plastoquinone + H2O => Plastoquinol + Oxygen. 2 H2O + 2 Plastoquinone + 4 hn <=> Oxygen + 2 Plastoquinol (R09503, EC 1.10.3.9). Catalysed by photosystem II P680 reaction center D1 protein: 127752672, 127762730, psbA (19493656); photosystem II P680 reaction center D2 protein: 127785865, psbD (19493538).
* Reduced plastocyanin + Oxidized ferredoxin => Oxidized plastocyanin + Reduced ferredoxin. Reduced plastocyanin + Oxidized ferredoxin + hn <=> Oxidized plastocyanin + Reduced ferredoxin (R09542, EC 1.97.1.12). Catalysed by photosystem I P700 chlorophyll a apoprotein A1: psaA (19493565); photosystem I P700 chlorophyll a apoprotein A2: psaB (19493564); photosystem I iron-sulfur center: psaC (19493635).

## Other genes on the map
* psbB (19493657): photosystem II 47 kDa protein [K02704]
* psbC (19493539): photosystem II 44 kDa protein [K02705]
* psbE (19493587): photosystem II protein V [K02707]
* psbF (19493586): photosystem II protein VI [K02708]
* psbH (19493600): photosystem II protein H [K02709]
* psbI (19493536): photosystem II protein I [K02710]
* psbJ (19493584): photosystem II protein J [K02711]
* psbK (19493535): photosystem II protein K [K02712]
* psbL (19493585): photosystem II protein L [K02713]
* psbM (19493551): photosystem II protein M [K02714]
* 127785771: oxygen-evolving enhancer protein 1, chloroplastic [K02716]
* 127779944: oxygen-evolving enhancer protein 2, chloroplastic-like [K02717]
* 127781488: psbP-like protein 1, chloroplastic [K02717]
* 127785912: psbP-like protein 1, chloroplastic [K02717]
* 127763617: uncharacterized protein LOC127763617 [K08901]
* 127763639: photosynthetic NDH subunit of lumenal location 2, chloroplastic [K08901]
* 127769858: photosynthetic NDH subunit of lumenal location 3, chloroplastic-like [K08901]
* 127778344: oxygen-evolving enhancer protein 3, chloroplastic [K08901]
* 127779864: photosynthetic NDH subunit of lumenal location 3, chloroplastic-like [K08901]
* 127779562: photosystem II 10 kDa polypeptide, chloroplastic-like [K03541]
* 127779563: photosystem II 10 kDa polypeptide, chloroplastic-like [K03541]
* 127783357: photosystem II 10 kDa polypeptide, chloroplastic [K03541]
* 127769670: photosystem II 22 kDa protein 2, chloroplastic [K03542]
* 127782516: photosystem II 22 kDa protein 1, chloroplastic [K03542]
* psbT (19493598): photosystem II protein T [K02718]
* 127773572: photosystem II reaction center W protein, chloroplastic-like [K02721]
* 127773773: photosystem II reaction center W protein, chloroplastic [K02721]
* 127781943: photosystem II core complex proteins psbY, chloroplastic [K02723]
* psbZ (19493541): photosystem II protein Z [K02724]
* 127766782: photosystem II repair protein PSB27-H1, chloroplastic [K08902]
* 127760538: photosystem II reaction center PSB28 protein, chloroplastic [K08903]
* 127783175: photosystem I reaction center subunit II, chloroplastic-like [K02692]
* 127779159: photosystem I reaction center subunit IV, chloroplastic-like isoform X1 [K02693]
* 127766510: photosystem I reaction center subunit III, chloroplastic [K02694]
* 127784024: photosystem I reaction center subunit V, chloroplastic [K08905]
* 127774102: photosystem I reaction center subunit VI, chloroplastic [K02695]
* psaI (19493580): photosystem I subunit VIII [K02696]
* GN06_pgp048 (19493592): photosystem I subunit IX [K02697]
* 127778637: photosystem I reaction center subunit psaK, chloroplastic [K02698]
* 127757271: photosystem I reaction center subunit XI, chloroplastic [K02699]
* 127756654: photosystem I reaction center subunit N, chloroplastic [K02701]
* 127769475: photosystem I subunit O [K14332]
* petA (19493583): cytochrome f [K02634]
* petB (19493601): cytochrome b6 [K02635]
* petD (19493602): cytochrome b6/f complex subunit IV [K02637]
* petG (19493589): cytochrome b6/f complex subunit V [K02640]
* petN (19493552): cytochrome b6/f complex subunit VIII [K03689]
* 127776706: plastocyanin, chloroplastic [K02638]
* 127765075: ferredoxin [K02639]

## Modules complete in this genome
* F-type ATPase, prokaryotes and chloroplasts (M00157)
* Photosystem II (M00161)
* Photosystem I (M00163)
